GMP biosynthesis in Legionella jordanis

Class: Purine metabolism. Proteins placed by automatic annotation (unreviewed entries).

Sub-pathway: GMP from XMP (L-Gln route)
Step 1 of 1: GMP synthase (glutamine-hydrolyzing) (EC 6.3.5.2). Genes: guaA (Ljor_1311, A0A0W0VAU9)
  XMP + L-glutamine + ATP + H2O = GMP + L-glutamate + AMP + diphosphate + 2 H(+) [RHEA:11680]
